Pathway: Human papillomavirus infection - Trachypithecus francoisi (Francois's langur)
KEGG pathway tfn05165
Organism: Trachypithecus francoisi (Francois's langur) (Eukaryotes > Animals > Mammals > Primates)
Genes are placed on KEGG's reference pathway by orthology. The organism may not use every step.
Class: Human Diseases > Infectious disease: viral

Human papillomavirus (HPV) is a non-enveloped, double-stranded DNA virus. HPV infect mucoal and cutaneous epithelium resulting in several types of pathologies, most notably, cervical cancer. All types of HPV share a common genomic structure and encode eight proteins: E1, E2, E4, E5, E6, and E7 (early) and L1 and L2 (late). It has been demonstrated that E1 and E2 are involved in viral transcription and replication. The functions of the E4 protein is not yet fully understood. E5, E6, and E7 act as oncoproteins. E5 inhibits the V-ATPase, prolonging EGFR signaling and thereby promoting cell proliferation. The expression of E6 and E7 not only inhibits the tumor suppressors p53 and Rb, but also alters additional signalling pathways. Among these pathways, PI3K/Akt signalling cascade plays a very important role in HPV-induced carcinogenesis. The L1 and L2 proteins form icosahedral capsids for progeny virion generation.

[Interactions and regulation (reference wiring, genes placed by orthology)]
- WNT1 group (WNT1, WNT2, WNT2B, WNT3, WNT3A, WNT4, WNT5A, WNT5B, WNT6, WNT7A, WNT7B, WNT8A, WNT8B, WNT9B, WNT9A, WNT10B, WNT10A, WNT11, WNT16, 117067034 [WNT3]) activates FZD1 group (FZD1, FZD7, FZD2, FZD3, FZD4, FZD8, FZD5, FZD6, FZD9, FZD10).
- FZD1 group activates DVL2/DVL3/DVL1.
- DVL2/DVL3/DVL1 inhibits GSK3B.
- The complex of GSK3B + AXIN1/AXIN2 + APC/APC2 inhibits CTNNB1.
- The complex of PARD6G/PARD6B/PARD6A + PRKCI/PRKCZ + CDC42/117063724 [CDC42] + PARD3 binds the complex of MAGI1 + PTEN.
- UBE3A inhibits the complex of CRB3 + PATJ + PALS1, the complex of MAGI1 + PTEN and the complex of SCRIB + DLG1/DLG2/DLG3 + LLGL2/LLGL1.
- TLR3 activates TICAM1.
- TICAM1 activates TRAF3.
- TRAF3 activates the complex of IKBKE + TBK1.
- The complex of IKBKE + TBK1 activates IRF3.
- IRF3 induces expression of IFNB1.
- UBE3A activates CTNNB1.
- CTNNB1 binds TERT.
- TERT binds TCF7/TCF7L1/TCF7L2.
- EP300/CREBBP activates TP53.
- TADA3 activates TP53.
- VWF group (VWF, THBS1, THBS4, THBS3, COMP, THBS2, FN1, COL1A1, COL1A2, COL2A1, COL4A2, COL4A1, COL4A5, COL4A6, COL4A3, COL4A4, COL6A6, COL6A5, COL6A3, COL6A1, COL6A2, COL9A3, COL9A1, COL9A2, LAMA1, LAMA2, LAMA5, LAMA4, LAMB1, LAMB2, LAMB3, LAMB4, LAMC1, LAMC2, LAMC3, CHAD, RELN, SPP1, VTN, TNN, TNR, TNXB, TNC, IBSP, 117084198 [COL6A], 117064051 [LAMA3_5]) activates the complex of ITGA1 group (ITGA1, ITGA2, ITGA2B, ITGA3, ITGA4, ITGA5, ITGA6, ITGA7, ITGA8, ITGA9, ITGA10, ITGA11, ITGAV) + ITGB1 group (ITGB1, ITGB3, ITGB4, ITGB5, ITGB6, ITGB7, ITGB8) + PTK2.
- TNF activates TNFRSF1A.
- FASLG activates FAS.
- FAS activates FADD.
- FADD activates CASP8.
- CASP8 activates CASP3/117075139 [CASP3]/117083313 [CASP3].
- TRADD activates FADD.
- PTK2 activates PXN.
- PTEN inhibits Phosphatidylinositol-3,4,5-trisphosphate.
- Phosphatidylinositol-3,4,5-trisphosphate activates AKT1/AKT3/AKT2.
- AKT1/AKT3/AKT2 inhibits the complex of TSC1 + TSC2 and FOXO1.
- AKT1/AKT3/AKT2 inhibits BAD and GSK3B by phosphorylation.
- AKT1/AKT3/AKT2 activates IKBKG/CHUK/IKBKB and MDM2 by phosphorylation.
- AKT1/AKT3/AKT2 indirectly activates VEGFA.
- The complex of TSC1 + TSC2 inhibits RHEB.
- RHEB activates MTOR.
- MTOR activates RPS6KB1/RPS6KB2 by phosphorylation.
- MTOR inhibits EIF4EBP1/117077273 [EIF4EBP1] by phosphorylation.
- IKBKG/CHUK/IKBKB indirectly activates NFKB1/RELA.
- GSK3B inhibits CCND1 by phosphorylation.
- FOXO1 induces expression of CDKN1B and CDKN1A.
- CDKN1A inhibits the complex of CDK2 + CCNE2/CCNE1.
- The complex of CDK2 + CCNE2/CCNE1 activates RB1/RBL1/RBL2.
- RB1/RBL1/RBL2 dissociates from E2F1.
- E2F1 induces expression of CCNA2/CCNA1 and CCNE2/CCNE1.
- CDKN1B inhibits the complex of CDK4/CDK6 + CCND1/CCND2/CCND3 and the complex of CDK2 + CCNE2/CCNE1.
- The complex of CDK4/CDK6 + CCND1/CCND2/CCND3 activates RB1/RBL1/RBL2.
- MDM2 inhibits TP53.
- UBE3A inhibits the complex of TSC1 + TSC2 by phosphorylation.
- PPP2CA group (PPP2CA, PPP2CB, PPP2R1A, PPP2R2B, PPP2R2D, PPP2R2C, PPP2R2A, PPP2R3C, PPP2R3A, PPP2R5E, PPP2R5C, PPP2R5A, PPP2R5B, PPP2R5D, 117069083 [PPP2R3], 117099195 [PPP2R3], 117082786 [PPP2R5]) inhibits AKT1/AKT3/AKT2.
- UBE3A inhibits TP53.
- TP53 induces expression of CDKN1B and CDKN1A.
- PSMC1/117080779 [PSMC1]/117095682 [PSMC1] activates RB1/RBL1/RBL2.
- PDGFRB activates PIK3CA group (PIK3CA, PIK3CB, PIK3CD, PIK3R1, PIK3R2, PIK3R3) and GRB2.
- PIK3CA group activates Phosphatidylinositol-3,4,5-trisphosphate.
- GRB2 activates SOS1/SOS2.
- SOS1/SOS2 activates HRAS/NRAS.
- HRAS/NRAS activates RAF1/117084479 [RAF1].
- RAF1/117084479 [RAF1] activates MAP2K1/MAP2K2 by phosphorylation.
- MAP2K1/MAP2K2 activates MAPK3/MAPK1 by phosphorylation.
- EGF activates EGFR.
- EGFR activates GRB2.
- EGFR induces expression of PTGS2.
- EGFR indirectly activates PIK3CA group.
- PTGS2 activates Prostaglandin E2.
- ATP6V1A group (ATP6V1A, ATP6V1B1, ATP6V1B2, ATP6V1C2, ATP6V1C1, ATP6V1D, ATP6V1E2, ATP6V1E1, ATP6V1F, ATP6V1G3, ATP6V1G2, ATP6V1G1, ATP6V1H, ATP6V0A1, ATP6V0A4, TCIRG1, ATP6V0A2, ATP6V0D2, ATP6V0D1, ATP6V0E1, ATP6V0E2, ATP6V0C, ATP6V0B, ATP6AP1, 117092750 [ATPeV1E], 117094413 [ATPeV1E], 117090216 [ATPeV1F], 117069127 [ATPeV1G], 117079218 [ATPeV1G], 117085883 [ATPeV1G], 117092065 [ATPeV1G], 117093896 [ATPeV1G], 117097165 [ATPeV1G], 117083942 [ATPeV0E], 117093551 [ATPeV0E], 117087227 [ATPeV0C]) inhibits EGFR.
- UBE3A inhibits NFX1.
- NFX1 represses expression of TERT.
- The complex of HDAC1/HDAC2/117094391 [HDAC1_2] + CHD4 inhibits IRF1.
- IRF1 induces expression of IFNB1.
- Prostaglandin E2 activates PTGER4.
- PTGER4 activates 117068997 [GNAS]/117069000 [GNAS].
- 117068997 [GNAS]/117069000 [GNAS] indirectly activates 3',5'-Cyclic AMP.
- 3',5'-Cyclic AMP activates PRKACA/PRKACB/PRKACG.
- PRKACA/PRKACB/PRKACG activates CREB1 group (CREB1, CREB3L2, CREB3L3, CREB3L1, CREB3, CREB5).
- PRKACA/PRKACB/PRKACG inhibits BAX by phosphorylation.
- CREB1 group induces expression of PTGER4.
- IFNA2 group (IFNA2, IFNA8, IFNB1, 117098645 [IFNA], 117098649 [IFNA], 117098650 [IFNA], 117098651 [IFNA], 117099353 [IFNA], 117099354 [IFNA], 117099357 [IFNA]) activates the complex of IFNAR1 + IFNAR2.
- The complex of IFNAR1 + IFNAR2 activates STAT2.
- The complex of IFNAR1 + IFNAR2 binds JAK1 and TYK2.
- STAT2 binds STAT1.
- STAT1 binds STAT2.
- IRF9 binds the complex of STAT1 + STAT2.
- The complex of STAT1 + STAT2 induces expression of EIF2AK2, OASL, MX2/MX1 and ISG15.
- JAG1 activates NOTCH1 group (NOTCH1, NOTCH2, NOTCH3, NOTCH4).
- RFNG/MFNG/LFNG inhibits NOTCH1 group.
- The complex of NFX1 + PSEN1 indirectly induces expression of NOTCH1 group.
- The complex of NOTCH1 group + RBPJL/RBPJ + MAML1/MAML2/MAML3 induces expression of HES1 group (HES1, HES7, HES2, HES6, HES3, HES4, HES5) and HEY1/HEYL/HEY2.

[Genes]
- WNT2 (117072941): protein Wnt-2 [K00182]
- WNT2B (117076502): protein Wnt-2b [K00182]
- 117067034: wingless-type MMTV integration site family, member 3 [K00312]
- WNT3 (117067470): proto-oncogene Wnt-3 [K00312]
- WNT3A (117074535): protein Wnt-3a [K00312]
- WNT4 (117093159): protein Wnt-4 [K00408]
- WNT5A (117083018): protein Wnt-5a isoform X1 [K00444]
- WNT5B (117090718): protein Wnt-5b isoform X1 [K00444]
- WNT6 (117094509): protein Wnt-6 [K00445]
- WNT7A (117083292): protein Wnt-7a [K00572]
- WNT7B (117096327): protein Wnt-7b [K00572]
- WNT8A (117064599): protein Wnt-8a [K00714]
- WNT8B (117068492): protein Wnt-8b [K00714]
- PKM (117070409): pyruvate kinase PKM isoform X1 [K00873; EC 2.7.1.40]
- PIK3CA (117083761): phosphatidylinositol 4,5-bisphosphate 3-kinase catalytic subunit alpha isoform isoform X1 [K00922; EC 2.7.1.153]
- PIK3CB (117084122): phosphatidylinositol 4,5-bisphosphate 3-kinase catalytic subunit beta isoform [K00922; EC 2.7.1.153]
- PIK3CD (117093348): phosphatidylinositol 4,5-bisphosphate 3-kinase catalytic subunit delta isoform isoform X1 [K00922; EC 2.7.1.153]
- WNT9B (117067211): protein Wnt-9b [K01064]
- WNT9A (117074665): protein Wnt-9a [K01064]
- PTEN (117086074): phosphatidylinositol 3,4,5-trisphosphate 3-phosphatase and dual-specificity protein phosphatase PTEN isoform X1 [K01110; EC 3.1.3.16, 3.1.3.48, 3.1.3.67]
- WNT10B (117090187): protein Wnt-10b [K01357]
- WNT10A (117094507): protein Wnt-10a [K01357]
- WNT11 (117080124): protein Wnt-11 [K01384]
- WNT16 (117073269): protein Wnt-16 [K01558]
- APC (117064818): adenomatous polyposis coli protein isoform X1 [K02085]
- APC2 (117076657): adenomatous polyposis coli protein 2 isoform X1 [K02085]
- CDK4 (117089862): cyclin-dependent kinase 4 [K02089; EC 2.7.11.22]
- CDK6 (117073473): cyclin-dependent kinase 6 [K02091; EC 2.7.11.22]
- CTNNB1 (117083938): catenin beta-1 isoform X1 [K02105]
- ATP6V1H (117078738): V-type proton ATPase subunit H isoform X1 [K02144]
- ATP6V1A (117083502): V-type proton ATPase catalytic subunit A [K02145; EC 7.1.2.2]
- ATP6V0D2 (117079117): V-type proton ATPase subunit d 2 [K02146]
- ATP6V0D1 (117087949): V-type proton ATPase subunit d 1 isoform X1 [K02146]
- ATP6V1B1 (117061986): V-type proton ATPase subunit B, kidney isoform [K02147]
- ATP6V1B2 (117092887): V-type proton ATPase subunit B, brain isoform [K02147]
- ATP6V1C2 (117062727): V-type proton ATPase subunit C 2 isoform X1 [K02148]
- ATP6V1C1 (117079180): V-type proton ATPase subunit C 1 [K02148]
- ATP6V1D (117069445): V-type proton ATPase subunit D [K02149]
- ATP6V1E2 (117062361): V-type proton ATPase subunit E 2 [K02150]
- 117092750: V-type H+-transporting ATPase subunit E [K02150]
- 117094413: V-type H+-transporting ATPase subunit E [K02150]
- ATP6V1E1 (117096074): V-type proton ATPase subunit E 1 [K02150]
- ATP6V1F (117073458): V-type proton ATPase subunit F [K02151]
- 117090216: V-type H+-transporting ATPase subunit F [K02151]
- 117069127: V-type H+-transporting ATPase subunit G [K02152]
- ATP6V1G3 (117075585): V-type proton ATPase subunit G 3 isoform X1 [K02152]
- 117079218: V-type H+-transporting ATPase subunit G [K02152]
- 117085883: V-type H+-transporting ATPase subunit G [K02152]
- ATP6V1G2 (117086928): V-type proton ATPase subunit G 2 [K02152]
- 117092065: V-type H+-transporting ATPase subunit G [K02152]
- 117093896: V-type H+-transporting ATPase subunit G [K02152]
- 117097165: V-type H+-transporting ATPase subunit G [K02152]
- ATP6V1G1 (117098782): V-type proton ATPase subunit G 1 [K02152]
- ATP6V0E1 (117065466): V-type proton ATPase subunit e 1 [K02153]
- ATP6V0E2 (117073469): V-type proton ATPase subunit e 2 [K02153]
- 117083942: V-type H+-transporting ATPase subunit e [K02153]
- 117093551: V-type H+-transporting ATPase subunit e [K02153]
- ATP6V0A1 (117066958): V-type proton ATPase 116 kDa subunit a isoform X1 [K02154]
- ATP6V0A4 (117072778): V-type proton ATPase 116 kDa subunit a isoform X1 [K02154]
- TCIRG1 (117080939): V-type proton ATPase 116 kDa subunit a isoform X1 [K02154]
- ATP6V0A2 (117089206): V-type proton ATPase 116 kDa subunit a [K02154]
- 117087227: V-type H+-transporting ATPase 16kDa proteolipid subunit [K02155]
- ATP6V0C (117097785): V-type proton ATPase 16 kDa proteolipid subunit [K02155]
- AXIN1 (117097916): axin-1 isoform X1 [K02157]
- BAD (117080612): bcl2-associated agonist of cell death [K02158]
- BAX (117091541): apoptosis regulator BAX isoform X1 [K02159]
- 117075139: caspase-3-like isoform X1 [K02187; EC 3.4.22.56]
- 117083313: caspase-3-like isoform X1 [K02187; EC 3.4.22.56]
- CASP3 (117086196): caspase-3 isoform X1 [K02187; EC 3.4.22.56]
- CDK2 (117089961): cyclin-dependent kinase 2 [K02206; EC 2.7.11.22]
- FZD2 (117066878): frizzled-2 [K02235]
- FZD3 (117094272): frizzled-3 isoform X1 [K02329]
- DVL2 (117067800): segment polarity protein dishevelled homolog DVL-2 [K02353]
- DVL3 (117083812): segment polarity protein dishevelled homolog DVL-3 isoform X1 [K02353]
- DVL1 (117093472): segment polarity protein dishevelled homolog DVL-1 isoform X1 [K02353]
- FZD4 (117081165): frizzled-4 isoform X1 [K02354]
- FADD (117079989): FAS-associated death domain protein [K02373]
- FZD8 (117088210): frizzled-8 [K02375]
- FZD5 (117094596): frizzled-5 [K02375]
- FZD6 (117078854): frizzled-6 isoform X1 [K02376]
- FZD1 (117072635): frizzled-1 [K02432]
- FZD7 (117094645): frizzled-7 [K02432]
- NFKB1 (117085710): nuclear factor NF-kappa-B p105 subunit isoform X1 [K02580]
- NOTCH1 (117099151): neurogenic locus notch homolog protein 1 [K02599]
- TCF7 (117065864): transcription factor 7 isoform X1 [K02620]
- PIK3R1 (117065206): phosphatidylinositol 3-kinase regulatory subunit alpha isoform X1 [K02649]
- PIK3R2 (117075022): phosphatidylinositol 3-kinase regulatory subunit beta [K02649]
- PIK3R3 (117092662): phosphatidylinositol 3-kinase regulatory subunit gamma isoform X1 [K02649]
- HRAS (117081688): GTPase HRas isoform X1 [K02833]
- FZD9 (117073094): frizzled-9 [K02842]
- FZD10 (117089178): frizzled-10 [K02842]
- PSMC1 (117071556): 26S proteasome regulatory subunit 4 [K03062]
- 117080779: 26S proteasome regulatory subunit T2 [K03062]
- 117095682: 26S proteasome regulatory subunit T2 [K03062]
- GSK3B (117083458): glycogen synthase kinase-3 beta isoform X1 [K03083; EC 2.7.11.26]
- SOS1 (117062427): son of sevenless homolog 1 isoform X1 [K03099]
- SOS2 (117069667): LOW QUALITY PROTEIN: son of sevenless homolog 2 [K03099]
- TBPL2 (117069605): LOW QUALITY PROTEIN: TATA box-binding protein-like protein 2 [K03120]
- TBP (117096847): TATA-box-binding protein [K03120]
- TBPL1 (117097507): TATA box-binding protein-like protein 1 [K03120]
- TNF (117086926): tumor necrosis factor isoform X1 [K03156]
- TNFRSF1A (117090649): tumor necrosis factor receptor superfamily member 1A [K03158]
- TRADD (117087931): tumor necrosis factor receptor type 1-associated DEATH domain protein isoform X1 [K03171]
- TRAF3 (117071333): TNF receptor-associated factor 3 isoform X1 [K03174]
- WNT1 (117090185): proto-oncogene Wnt-1 [K03209]
- PPP2R1A (117093595): serine/threonine-protein phosphatase 2A 65 kDa regulatory subunit A alpha isoform [K03456]
- ATP6V0B (117092718): V-type proton ATPase 21 kDa proteolipid subunit isoform X1 [K03661]
- ATP6AP1 (117089163): V-type proton ATPase subunit S1 [K03662]
- VWF (117090655): von Willebrand factor [K03900]
- PARD3 (117082638): partitioning defective 3 homolog isoform X1 [K04237]
- PTGER4 (117065052): prostaglandin E2 receptor EP4 subtype [K04261]
- PRKACA (117074523): cAMP-dependent protein kinase catalytic subunit alpha isoform X1 [K04345; EC 2.7.11.11]
- PRKACB (117092158): cAMP-dependent protein kinase catalytic subunit beta isoform X1 [K04345; EC 2.7.11.11]
- PRKACG (117098498): cAMP-dependent protein kinase catalytic subunit gamma [K04345; EC 2.7.11.11]
- PPP2R2B (117065664): serine/threonine-protein phosphatase 2A 55 kDa regulatory subunit B beta isoform isoform X1 [K04354]
- PPP2R2D (117082567): serine/threonine-protein phosphatase 2A 55 kDa regulatory subunit B delta isoform isoform X1 [K04354]
- PPP2R2C (117085110): protein phosphatase 2, regulatory subunit B, gamma isoform X1 [K04354]
- PPP2R2A (117093681): serine/threonine-protein phosphatase 2A 55 kDa regulatory subunit B alpha isoform isoform X1 [K04354]
- EGF (117085785): pro-epidermal growth factor isoform X1 [K04357]
- EGFR (117073506): epidermal growth factor receptor isoform X1 [K04361; EC 2.7.10.1]
- GRB2 (117066678): growth factor receptor-bound protein 2 [K04364]
- RAF1 (117083269): RAF proto-oncogene serine/threonine-protein kinase isoform X1 [K04366; EC 2.7.11.1]
- 117084479: LOW QUALITY PROTEIN: RAF proto-oncogene serine/threonine-protein kinase-like [K04366; EC 2.7.11.1]
- MAP2K1 (117070473): dual specificity mitogen-activated protein kinase kinase 1 [K04368; EC 2.7.12.2]
- MAP2K2 (117076490): dual specificity mitogen-activated protein kinase kinase 2 [K04369; EC 2.7.12.2]
- MAPK3 (117087606): mitogen-activated protein kinase 3 isoform X1 [K04371; EC 2.7.11.24]
- MAPK1 (117096627): mitogen-activated protein kinase 1 [K04371; EC 2.7.11.24]
- PPP2CA (117065862): serine/threonine-protein phosphatase 2A catalytic subunit alpha isoform [K04382; EC 3.1.3.16]
- PPP2CB (117094544): serine/threonine-protein phosphatase 2A catalytic subunit beta isoform [K04382; EC 3.1.3.16]
- AXIN2 (117067402): axin-2 isoform X1 [K04385]
- FASLG (117074605): tumor necrosis factor ligand superfamily member 6 [K04389]
- FAS (117086221): tumor necrosis factor receptor superfamily member 6 isoform X1 [K04390]
- 117063724: cell division control protein 42 homolog [K04393]
- CDC42 (117093160): cell division control protein 42 homolog isoform X1 [K04393]
- CASP8 (117094661): caspase-8 isoform X1 [K04398; EC 3.4.22.61]
- TP53 (117067758): cellular tumor antigen p53 isoform X1 [K04451]
- AKT1 (117071286): RAC-alpha serine/threonine-protein kinase [K04456; EC 2.7.11.1]
- AKT3 (117076331): RAC-gamma serine/threonine-protein kinase isoform X1 [K04456; EC 2.7.11.1]
- AKT2 (117091956): RAC-beta serine/threonine-protein kinase isoform X1 [K04456; EC 2.7.11.1]
- CHUK (117068535): inhibitor of nuclear factor kappa-B kinase subunit alpha isoform X1 [K04467; EC 2.7.11.10]
- TCF7L1 (117062119): transcription factor 7-like 1 [K04490]
- TCF7L2 (117066750): transcription factor 7-like 2 isoform X1 [K04491]
- EP300 (117096425): histone acetyltransferase p300 isoform X1 [K04498; EC 2.3.1.48]
- CREBBP (117097726): CREB-binding protein isoform X1 [K04498; EC 2.3.1.48]
- CCND1 (117081518): G1/S-specific cyclin-D1 [K04503]
- PSEN1 (117069370): presenilin-1 isoform X1 [K04505; EC 3.4.23.-]
- 117068997: neuroendocrine secretory protein 55 [K04632]
- 117069000: guanine nucleotide-binding protein G(s) subunit alpha isoform X1 [K04632]
- THBS4 (117065386): thrombospondin-4 [K04659]
- THBS3 (117074614): thrombospondin-3 isoform X1 [K04659]
- COMP (117074900): cartilage oligomeric matrix protein [K04659]
- THBS2 (117096863): thrombospondin-2 [K04659]
- RBL1 (117068743): retinoblastoma-like protein 1 [K04681]
- RPS6KB1 (117067326): ribosomal protein S6 kinase beta-1 isoform X1 [K04688; EC 2.7.11.1]
- RPS6KB2 (117080241): ribosomal protein S6 kinase beta-2 isoform X1 [K04688; EC 2.7.11.1]
- IRF9 (117069921): interferon regulatory factor 9 isoform X1 [K04693]
- ATM (117081112): serine-protein kinase ATM isoform X1 [K04728; EC 2.7.11.1]
- RELA (117081405): transcription factor p65 [K04735]
- PDGFRB (117065596): platelet-derived growth factor receptor beta [K05089; EC 2.7.10.1]
- IFNAR1 (117095712): interferon alpha/beta receptor 1 isoform X1 [K05130]
- IFNAR2 (117095709): interferon alpha/beta receptor 2 isoform X1 [K05131]
- TLR3 (117086222): toll-like receptor 3 isoform X1 [K05401]
- TBK1 (117089816): serine/threonine-protein kinase TBK1 isoform X1 [K05410; EC 2.7.11.10]
- IRF3 (117091591): interferon regulatory factor 3 isoform X1 [K05411]
- 117098645: interferon alpha-4-like [K05414]
- 117098649: interferon alpha-6 [K05414]
- 117098650: interferon alpha-1/13 [K05414]
- 117098651: interferon alpha-1/13-like [K05414]
- IFNA2 (117098652): interferon alpha-2 [K05414]
- 117099353: interferon alpha-4 [K05414]
- 117099354: interferon alpha-14 [K05414]
- IFNA8 (117099355): interferon alpha-8 [K05414]
- 117099357: interferon alpha-1/13 [K05414]
- IFNB1 (117098642): interferon beta [K05415]
- VEGFA (117087278): vascular endothelial growth factor A isoform X1 [K05448]
- MAGI1 (117083098): membrane-associated guanylate kinase, WW and PDZ domain-containing protein 1 isoform X1 [K05631]
- LAMC1 (117076850): laminin subunit gamma-1 [K05635]
- LAMB1 (117073371): laminin subunit beta-1 isoform X1 [K05636]
- LAMA1 (117064126): laminin subunit alpha-1 isoform X1 [K05637]
- LAMA2 (117097545): laminin subunit alpha-2 isoform X1 [K05637]
- FN1 (117094564): fibronectin isoform X1 [K05717]
- ITGB1 (117082160): integrin beta-1 isoform X1 [K05719]
- PTK2 (117079459): focal adhesion kinase 1 isoform X1 [K05725; EC 2.7.10.2]
- PXN (117089305): paxillin isoform X1 [K05760]
- TICAM1 (117076533): TIR domain-containing adapter molecule 1 [K05842]
- CREB1 (117094598): cyclic AMP-responsive element-binding protein 1 isoform X1 [K05870]
- RFNG (117066370): beta-1,3-N-acetylglucosaminyltransferase radical fringe [K05948; EC 2.4.1.222]
- MFNG (117070066): beta-1,3-N-acetylglucosaminyltransferase manic fringe isoform X1 [K05948; EC 2.4.1.222]
- LFNG (117072008): LOW QUALITY PROTEIN: beta-1,3-N-acetylglucosaminyltransferase lunatic fringe [K05948; EC 2.4.1.222]
- JAG1 (117068459): protein jagged-1 [K06052]
- RBPJL (117068828): recombining binding protein suppressor of hairless-like protein [K06053]
- RBPJ (117085240): recombining binding protein suppressor of hairless isoform X1 [K06053]
- HES1 (117084404): transcription factor HES-1 [K06054]
- HES5 (117093965): transcription factor HES-5 [K06055]
- MAML1 (117064343): mastermind [K06061]
- MAML2 (117079907): mastermind [K06061]
- MAML3 (117085933): mastermind [K06061]
- HDAC1 (117092947): histone deacetylase 1 [K06067; EC 3.5.1.98]
- 117094391: histone deacetylase 1-like [K06067; EC 3.5.1.98]
- HDAC2 (117096953): histone deacetylase 2 isoform X1 [K06067; EC 3.5.1.98]
- PRKCI (117083715): protein kinase C iota type [K06069; EC 2.7.11.13]
- CRB3 (117074657): protein crumbs homolog 3 [K06090]
- PALS1 (117069442): MAGUK p55 subfamily member 5 isoform X1 [K06091]
- PATJ (117092002): inaD-like protein isoform X1 [K06092]
- PARD6G (117064197): LOW QUALITY PROTEIN: partitioning defective 6 homolog gamma [K06093]
- PARD6B (117068925): partitioning defective 6 homolog beta [K06093]
- PARD6A (117088453): partitioning defective 6 homolog alpha isoform X1 [K06093]
- LLGL2 (117066682): LLGL scribble cell polarity complex component 2 isoform X1 [K06094]
- LLGL1 (117074695): lethal(2) giant larvae protein homolog 1 isoform X1 [K06094]
- COL1A1 (117067210): collagen alpha-1(I) chain isoform X1 [K06236]
- COL1A2 (117073594): collagen alpha-2(I) chain [K06236]
- COL4A2 (117063510): collagen alpha-2(IV) chain [K06237]
- COL4A1 (117063511): collagen alpha-1(IV) chain [K06237]
- COL4A5 (117077535): LOW QUALITY PROTEIN: collagen alpha-5(IV) chain [K06237]
- COL4A6 (117078318): LOW QUALITY PROTEIN: collagen alpha-6(IV) chain [K06237]
- COL4A3 (117094430): collagen alpha-3(IV) chain isoform X1 [K06237]
- COL4A4 (117094436): collagen alpha-4(IV) chain isoform X1 [K06237]
- COL6A6 (117078804): collagen alpha-6(VI) chain [K06238]
- COL6A5 (117084197): LOW QUALITY PROTEIN: collagen alpha-5(VI) chain [K06238]
- 117084198: collagen alpha-4(VI) chain-like isoform X1 [K06238]
- COL6A3 (117094336): collagen alpha-3(VI) chain isoform X1 [K06238]
- COL6A1 (117095874): collagen alpha-1(VI) chain [K06238]
- COL6A2 (117095877): collagen alpha-2(VI) chain isoform X1 [K06238]
- 117064051: laminin, alpha 3/5 [K06240]
- LAMA5 (117069038): laminin subunit alpha-5 isoform X1 [K06240]
- LAMA4 (117096947): laminin subunit alpha-4 isoform X1 [K06241]
- LAMB2 (117081297): laminin subunit beta-2 [K06243]
- LAMB3 (117075364): laminin subunit beta-3 [K06244]
- LAMB4 (117072853): laminin subunit beta-4 isoform X1 [K06245]
- LAMC2 (117074462): laminin subunit gamma-2 [K06246]
- LAMC3 (117073359): laminin subunit gamma-3 [K06247]
- CHAD (117067220): chondroadherin [K06248]
- RELN (117072550): reelin isoform X1 [K06249; EC 3.4.21.-]
- SPP1 (117085338): osteopontin [K06250]
- VTN (117067614): vitronectin [K06251]
- TNN (117075174): tenascin-N isoform X1 [K06252]
- TNR (117076049): tenascin-R isoform X1 [K06252]
- TNXB (117086983): LOW QUALITY PROTEIN: tenascin-X [K06252]
- TNC (117098771): tenascin isoform X1 [K06252]
- IBSP (117085339): bone sialoprotein 2 [K06253]
- ITGA2B (117066881): integrin alpha-IIb isoform X1 [K06476]
- ITGA1 (117065100): LOW QUALITY PROTEIN: integrin alpha-1 [K06480]
- ITGA2 (117065104): integrin alpha-2 isoform X1 [K06481]
- ITGA3 (117067204): integrin alpha-3 isoform X1 [K06482]
- ITGA4 (117094777): integrin alpha-4 [K06483]
- ITGA5 (117089991): integrin alpha-5 [K06484]
- ITGA6 (117094852): integrin alpha-6 isoform X1 [K06485]
- ITGAV (117094753): integrin alpha-V isoform X1 [K06487]
- ITGB3 (117067460): integrin beta-3 isoform X1 [K06493]
- ITGB4 (117066689): integrin beta-4 isoform X1 [K06525]
- ITGA7 (117089974): integrin alpha-7 isoform X1 [K06583]
- ITGA8 (117082194): integrin alpha-8 isoform X1 [K06584]
- ITGA9 (117083878): integrin alpha-9 isoform X1 [K06585]
- ITGA10 (117075463): integrin alpha-10 isoform X1 [K06586]
- ITGA11 (117070448): integrin alpha-11 isoform X1 [K06587]
- ITGB5 (117083385): integrin beta-5 [K06588]
- ITGB6 (117094959): integrin beta-6 isoform X1 [K06589]
- ITGB7 (117090048): integrin beta-7 isoform X1 [K06590]
- ITGB8 (117072545): integrin beta-8 isoform X1 [K06591]
- RB1 (117063258): retinoblastoma-associated protein [K06618]
- CDKN1B (117090495): cyclin-dependent kinase inhibitor 1B isoform X1 [K06624]
- CDKN1A (117087134): cyclin-dependent kinase inhibitor 1 [K06625]
- CCNE2 (117079029): G1/S-specific cyclin-E2 isoform X1 [K06626]
- CCNE1 (117092263): G1/S-specific cyclin-E1 isoform X1 [K06626]
- CCNA2 (117085863): cyclin-A2 [K06627]
- CCNA1 (117097337): cyclin-A1 isoform X1 [K06627]
- ATR (117084087): serine/threonine-protein kinase ATR isoform X1 [K06640; EC 2.7.11.1]
- MDM2 (117089769): E3 ubiquitin-protein ligase Mdm2 isoform X1 [K06643; EC 2.3.2.27]
- 117088385: LOW QUALITY PROTEIN: patr class I histocompatibility antigen, B-2 alpha chain-like [K06751]
- 117088391: class I histocompatibility antigen, Gogo-B*0102 alpha chain-like [K06751]
- 117088392: popy Class I histocompatibility antigen, A-1 alpha chain isoform X1 [K06751]
- 117088393: mamu class I histocompatibility antigen, alpha chain F [K06751]
- 117088394: popy class I histocompatibility antigen, alpha chain E isoform X1 [K06751]
- FOXO1 (117097036): forkhead box protein O1 isoform X1 [K07201]
- MTOR (117093322): serine/threonine-protein kinase mTOR isoform X1 [K07203; EC 2.7.11.1]
- 117077273: eukaryotic translation initiation factor 4E binding protein 1 [K07205]
- EIF4EBP1 (117094781): eukaryotic translation initiation factor 4E-binding protein 1 [K07205]
- TSC1 (117073735): hamartin isoform X1 [K07206]
- TSC2 (117097810): tuberin isoform X1 [K07207]
- RHEB (117073572): GTP-binding protein Rheb [K07208]
- IKBKB (117095630): inhibitor of nuclear factor kappa-B kinase subunit beta isoform X1 [K07209; EC 2.7.11.10]
- IKBKG (117078341): LOW QUALITY PROTEIN: NF-kappa-B essential modulator [K07210]
- IKBKE (117074249): inhibitor of nuclear factor kappa-B kinase subunit epsilon isoform X1 [K07211; EC 2.7.11.10]
- NRAS (117074634): GTPase NRas [K07828]
- COL9A3 (117069054): collagen alpha-3(IX) chain [K08131]
- COL9A1 (117087428): collagen alpha-1(IX) chain isoform X1 [K08131]
- COL9A2 (117092796): collagen alpha-2(IX) chain [K08131]
- CSNK1A1 (117065587): casein kinase I isoform X1 [K08957; EC 2.7.11.1]
- 117070905: LOW QUALITY PROTEIN: casein kinase I-like [K08957; EC 2.7.11.1]
- CSNK1A1L (117097168): casein kinase I [K08957; EC 2.7.11.1]
- CREB5 (117072944): cyclic AMP-responsive element-binding protein 5 isoform X1 [K09047]
- CREB3L2 (117073578): cyclic AMP-responsive element-binding protein 3-like protein 2 [K09048]
- CREB3L3 (117075642): cyclic AMP-responsive element-binding protein 3-like protein 3 isoform X1 [K09048]
- CREB3L1 (117079895): cyclic AMP-responsive element-binding protein 3-like protein 1 [K09048]
- CREB3 (117099006): cyclic AMP-responsive element-binding protein 3 [K09048]
- HES7 (117067737): hairy and enhancer of split 2/6/7 [K09087]
- HES2 (117093401): hairy and enhancer of split 2/6/7 [K09087]
- HES6 (117094320): hairy and enhancer of split 2/6/7 [K09087]
- HES3 (117093962): hairy and enhancer of split 3 [K09088]
- HES4 (117093490): hairy and enhancer of split 4 [K09089]
- HEY1 (117079008): hairy/enhancer-of-split related with YRPW motif protein 1 isoform X1 [K09091]
- HEYL (117092816): hairy/enhancer-of-split related with YRPW motif-like protein isoform X1 [K09091]
- HEY2 (117097027): hairy/enhancer-of-split related with YRPW motif protein 2 isoform X1 [K09091]
- IRF1 (117065892): interferon regulatory factor 1 [K09444]
- CCND2 (117090678): G1/S-specific cyclin-D2 [K10151]
- CCND3 (117087209): G1/S-specific cyclin-D3 isoform X1 [K10152]
- TUBG2 (117066947): tubulin gamma [K10389]
- 117066950: tubulin gamma [K10389]
- UBE3A (117070976): ubiquitin-protein ligase E3A isoform X1 [K10587; EC 2.3.2.26]
- UBR4 (117093217): LOW QUALITY PROTEIN: E3 ubiquitin-protein ligase UBR4 [K10691; EC 2.3.2.27]
- TERT (117064701): telomerase reverse transcriptase [K11126; EC 2.7.7.49]
- JAK1 (117092033): tyrosine-protein kinase JAK1 isoform X1 [K11217; EC 2.7.10.2]
- TYK2 (117076194): non-receptor tyrosine-protein kinase TYK2 isoform X1 [K11219; EC 2.7.10.2]
- STAT1 (117094713): signal transducer and activator of transcription 1-alpha/beta [K11220]
- STAT2 (117089929): signal transducer and activator of transcription 2 isoform X1 [K11221]
- TADA3 (117083216): transcriptional adapter 3 [K11315]
- 117069083: LOW QUALITY PROTEIN: serine/threonine-protein phosphatase 2A regulatory subunit B'' subunit beta-like [K11583]
- PPP2R3C (117069819): serine/threonine-protein phosphatase 2A regulatory subunit B'' subunit gamma isoform X1 [K11583]
- PPP2R3A (117084149): serine/threonine-protein phosphatase 2A regulatory subunit B'' subunit alpha isoform X1 [K11583]
- 117099195: LOW QUALITY PROTEIN: serine/threonine-protein phosphatase 2A regulatory subunit B'' subunit beta-like [K11583]
- PPP2R5E (117069493): serine/threonine-protein phosphatase 2A 56 kDa regulatory subunit epsilon isoform isoform X1 [K11584]
- PPP2R5C (117071357): serine/threonine-protein phosphatase 2A 56 kDa regulatory subunit gamma isoform isoform X1 [K11584]
- PPP2R5A (117075891): serine/threonine-protein phosphatase 2A 56 kDa regulatory subunit alpha isoform isoform X1 [K11584]
- PPP2R5B (117079876): serine/threonine-protein phosphatase 2A 56 kDa regulatory subunit beta isoform [K11584]
- 117082786: LOW QUALITY PROTEIN: serine/threonine-protein phosphatase 2A 56 kDa regulatory subunit gamma isoform-like [K11584]
- PPP2R5D (117087239): serine/threonine-protein phosphatase 2A 56 kDa regulatory subunit delta isoform [K11584]
- CHD4 (117090634): chromodomain-helicase-DNA-binding protein 4 [K11643; EC 5.6.2.-]
- PTGS2 (117074573): prostaglandin G/H synthase 2 [K11987; EC 1.14.99.1]
- DLG2 (117081453): disks large homolog 2 isoform X1 [K12075]
- DLG1 (117084441): disks large homolog 1 isoform X1 [K12076]
- ISG15 (117093491): ubiquitin cross-reactive protein [K12159]
- NFX1 (117099063): transcriptional repressor NF-X1 [K12236]
- NHERF1 (117066646): Na(+)/H(+) exchange regulatory cofactor NHE-RF1 [K13365]
- BCAP31 (117078185): B-cell receptor-associated protein 31 [K14009]
- BAK1 (117087056): bcl-2 homologous antagonist/killer [K14021]
- 117096195: bcl-2 homologous antagonist/killer-like [K14021]
- OASL (117089276): 2'-5'-oligoadenylate synthase-like protein [K14608]
- MX2 (117095809): interferon-induced GTP-binding protein Mx2 [K14754]
- MX1 (117095810): interferon-induced GTP-binding protein Mx1 [K14754]
- SCRIB (117078986): protein scribble homolog isoform X1 [K16175]
- EIF2AK2 (117062468): LOW QUALITY PROTEIN: interferon-induced, double-stranded RNA-activated protein kinase [K16195; EC 2.7.11.1]
- RBL2 (117087785): retinoblastoma-like protein 2 isoform X1 [K16332]
- THBS1 (117070884): thrombospondin-1 [K16857]
- E2F1 (117068658): LOW QUALITY PROTEIN: transcription factor E2F1 [K17454]
- PRKCZ (117093432): protein kinase C zeta type isoform X1 [K18952; EC 2.7.11.13]
- COL2A1 (117090217): collagen alpha-1(II) chain isoform X1 [K19719]
- NOTCH2 (117075644): neurogenic locus notch homolog protein 2 isoform X1 [K20994]
- NOTCH3 (117074777): neurogenic locus notch homolog protein 3 [K20995]
- NOTCH4 (117086998): LOW QUALITY PROTEIN: neurogenic locus notch homolog protein 4 [K20996]
- DLG3 (117077194): LOW QUALITY PROTEIN: disks large homolog 3 [K21098]
